EMBL GEMs Alysiella crassa DSM 2578: Sulfur metabolism
Organism: Alysiella crassa DSM 2578
5 reactions and 5 genes.
The model file names no subsystems; reactions are grouped by the subsystem or pathway that their identifiers have in BiGG, VMH, KEGG or MetaCyc, so a group may be only a fragment of its pathway.

1. Adenosine 5'-phosphosulfate reductase;, EC 1.8.4.10
   Adenosine 5'-phosphosulfate + Reduced thioredoxin => AMP + 2 H+ + Sulfite + Oxidized thioredoxin  (cytosol)
   Genes: WP_034293601.1

2. Sulfite reductase (NADPH2), EC 1.8.1.2
   5 H+ + 3 NADPH + Sulfite => 3 H2O + Hydrogen sulfide + 3 NADP+  (cytosol)
   Genes: WP_034293592.1 and WP_034294240.1

3. FMNH2 dependent monooxygenase
   Reduced FMN + O2 + Taurine => Aminoacetaldehyde + FMN + H+ + H2O + Sulfite  (cytosol)
   Genes: WP_034293580.1

4. Aminoacetaldehyde oxidation
   Aminoacetaldehyde + H2O + NAD+ => Glycine + 2 H+ + NADH  (cytosol)
   Genes: WP_034290757.1

5. Metanesulfonate reductase  NADPH2, EC 1.8.2.2
   3 H2O + 3 NADP+ + Methanethiol <=> 4 H+ + Methanesulfonate + 3 NADPH  (cytosol)

Genes: WP_034290757.1, WP_034293601.1, WP_034293580.1, WP_034293592.1, WP_034294240.1